Ubiquinone and other terpenoid-quinone biosynthesis in Elizabethkingia occulta
Subsystem of 1867263.3 (emmamglass/ProbioticsAndWomensHealth), a genome-scale metabolic model of Elizabethkingia occulta. It holds 26 reactions and 35 genes.
The model file names no subsystems; reactions are grouped by the subsystem or pathway that their identifiers have in BiGG, VMH, KEGG or MetaCyc, so a group may be only a fragment of its pathway.
The model names genes by KEGG entries, such as ego:BBD34_05375. These are probably homologs, not this organism's own genes.

1. Menf, EC 5.4.4.2, 5.4.99.6
   Chorismate <-> Isochorismate  (cytosol)
   Genes: ego:BBD34_05375

2. Sephchc Synthase, EC 2.2.1.9
   2-Oxoglutarate + H+ + Isochorismate -> CO2 + 2-Succinyl-5-enolpyruvyl-6-hydroxy-3-cyclohexene-1-carboxylate  (cytosol)
   Genes: ego:BBD34_09550

3. 5-Enolpyruvoyl-6-Hydroxy-2-Succinylcyclohex-3-Ene-1-Carboxylate Pyruvate-Lyase [(1R,6R)-6-Hydroxy-2-Succinylcyclohexa-2,4-Diene-1-Carboxylate-Forming], EC 4.2.99.20
   2-Succinyl-5-enolpyruvyl-6-hydroxy-3-cyclohexene-1-carboxylate -> Pyruvate + SHCHC  (cytosol)
   Genes: ego:BBD34_10760

4. (1R,6R)-6-hydroxy-2-succinylcyclohexa-2,4-diene-1-carboxylate hydrolyase (2-succinylbenzoate-forming), EC 4.2.1.113
   SHCHC -> Succinylbenzoate + H2O  (cytosol)
   Genes: fbu:UJ101_02562

5. O-Succinylbenzoate:CoA ligase (AMP-forming), EC 6.2.1.26
   Succinylbenzoate + ATP + CoA -> Succinylbenzoyl-CoA + PPi + AMP + H+  (cytosol)
   Genes: ego:BBD34_12025

6. Naphthoate Synthase, EC 4.1.3.36
   Succinylbenzoyl-CoA + H+ <-> 1,4-Dihydroxy-2-naphthoyl-CoA + H2O  (cytosol)
   Genes: elb:VO54_00080

7. 1,4-dihydroxy-2-naphthoyl-CoA hydrolase, EC 3.1.2.28
   H2O + 1,4-Dihydroxy-2-naphthoyl-CoA -> CoA + H+ + 1-4-Dihydroxy-2-naphthoate  (cytosol)
   Genes: elb:VO54_03444

8. rxn04673, EC 2.5.1.-
   1-4-Dihydroxy-2-naphthoate + Phytyl diphosphate -> Demethylphylloquinone + CO2 + PPi + 2 H+  (cytosol)
   Genes: ego:BBD34_02280

9. rxn04674, EC 2.1.1.163
   S-Adenosyl-L-methionine + Demethylphylloquinone -> Vitamin K1 + S-Adenosyl-homocysteine + H+  (cytosol)
   Genes: elb:VO54_01155 or nct:NMSP_0381 or lalw:BTM29_01875 or hvo:HVO_0309 or mfo:Metfor_1341

10. R08774, EC 2.1.1.201
   2-Polyprenyl-6-methoxy-1,4-benzoquinone + S-Adenosyl-L-methionine <-> 2-Polyprenyl-3-methyl-6-methoxy-1,4-benzoquinone + S-Adenosyl-homocysteine + H+  (cytosol)
   Genes: elb:VO54_01155 or nct:NMSP_0381 or lalw:BTM29_01875 or hvo:HVO_0309 or mfo:Metfor_1341

11. S-Adenosyl-L-Methione:Demethylmenaquinone Methyltransferase, EC 2.1.1.163
   S-Adenosyl-L-methionine + 2dmmq7 <-> S-Adenosyl-homocysteine + H+ + mql7  (cytosol)
   Genes: elb:VO54_01155 or nct:NMSP_0381 or lalw:BTM29_01875 or hvo:HVO_0309 or mfo:Metfor_1341

12. S-adenosyl-L-methione:demethylmenaquinol methyltransferase, EC 2.1.1.163
   Demethylmenaquinol + S-Adenosyl-L-methionine <-> S-Adenosyl-homocysteine + H+ + Menaquinol  (cytosol)
   Genes: elb:VO54_01155 or nct:NMSP_0381 or lalw:BTM29_01875 or hvo:HVO_0309 or mfo:Metfor_1341

13. R05614, EC 2.1.1.64
   2-Octaprenyl-3-methyl-5-hydroxy-6-methoxy-1,4-benzoquinone + S-Adenosyl-L-methionine <-> Ubiquinone-8 + S-Adenosyl-homocysteine + 3 H+  (cytosol)
   Genes: atm:ANT_31470 or fbr:FBFL15_1035 or swp:swp_2480 or sphc:CVN68_11335

14. S-Adenosyl-L-Methionine:3-(All-Trans-Octaprenyl)Benzene-1,2-Diol 2-O-Methyltransferase, EC 2.1.1.222
   2-Octaprenyl-6-hydroxyphenol + S-Adenosyl-L-methionine <-> 2-Octaprenyl-6-methoxyphenol + S-Adenosyl-homocysteine + H+  (cytosol)
   Genes: atm:ANT_31470 or fbr:FBFL15_1035 or swp:swp_2480 or sphc:CVN68_11335

15. S-Adenosyl-L-Methionine:3-Polyprenylcatechol 1-O-Methyltransferase;, EC 2.1.1.-, 2.1.1.222
   3-Polyprenylcatechol + S-Adenosyl-L-methionine <-> 2-Polyprenyl-6-methoxyphenol + S-Adenosyl-homocysteine + H+  (cytosol)
   Genes: atm:ANT_31470 or fbr:FBFL15_1035 or swp:swp_2480 or sphc:CVN68_11335

16. R08781, EC 2.1.1.114, 2.1.1.64
   2-Polyprenyl-3-methyl-5-hydroxy-6-methoxy-1,4-benzoquinone + S-Adenosyl-L-methionine <-> S-Adenosyl-homocysteine + Q  (cytosol)
   Genes: atm:ANT_31470 or fbr:FBFL15_1035 or swp:swp_2480 or sphc:CVN68_11335

17. Nadh:Menaquinone Oxidoreductase, EC 1.6.5.2
   mql7 + NADH + H+ <-> Menaquinol + NAD  (cytosol)
   Genes: bcz:BCE33L3128 or dat:HRM2_16600 or cid:P73_3054 or ego:BBD34_12665 or ego:BBD34_17425 or cvi:CV_0290 or pact:CA264_10595 or vma:VAB18032_26070 or strr:EKD16_22835

18. rxn03397_c, EC 2.1.1.201
   2-Octaprenyl-6-methoxy-1,4-benzoquinone + S-Adenosyl-L-methionine -> 2-Octaprenyl-3-methyl-6-methoxy-1,4-benzoquinone + S-Adenosyl-homocysteine + H+  (cytosol)
   Genes: elb:VO54_01155 or nct:NMSP_0381 or lalw:BTM29_01875 or hvo:HVO_0309 or mfo:Metfor_1341

19. 4-Hydroxybenzoyl-CoA hydrolase, EC 3.1.2.23
   4-Hydroxybenzoyl-CoA + H2O -> 4-Hydroxybenzoate + CoA + H+  (cytosol)
   Genes: csa:Csal_1849

20. All-Trans-Octaprenyl-Diphosphate:4-Hydroxybenzoate 3-Octaprenyltransferase, EC 2.5.1.-, 2.5.1.39
   4-Hydroxybenzoate + Farnesylfarnesylgeraniol -> 3-Octaprenyl-4-hydroxybenzoate + PPi + H+  (cytosol)
   Genes: rbe:RBE_0407

21. Polyisopentenylpyrolinate:4-hydroxybenzoate nonaprenyltransferase, EC 2.5.1.-, 2.5.1.39
   Polyprenyl diphosphate + 4-Hydroxybenzoate <-> 4-Hydroxy-3-polyprenylbenzoate + PPi + H+  (cytosol)
   Genes: rbe:RBE_0407

22. Tyrosine Transaminase, EC 2.6.1.1, 2.6.1.5, 2.6.1.57
   2-Oxoglutarate + L-Tyrosine <-> L-Glutamate + p-hydroxyphenylpyruvate  (cytosol)
   Genes: ego:BBD34_16010 or ego:BBD34_00465 or egm:AYC65_13995 or ego:BBD34_02240

23. 4-Hydroxyphenylpyruvate-Dioxygenase-Rxn.E, EC 1.13.11.27
   p-hydroxyphenylpyruvate + O2 -> Homogentisate + CO2  (cytosol)
   Genes: emn:M876_04680

24. R08588, EC 1.21.-.-
   Dehypoxanthine futalosine -> Cyclic de-hypoxanthine futalosine + 2 H+  (cytosol)
   Genes: tts:Ththe16_1102

25. RXN-2562, EC 2.1.1.95
   delta-Tocopherol + S-Adenosyl-L-methionine -> beta-Tocopherol + S-Adenosyl-homocysteine + H+  (cytosol)
   Genes: cyn:Cyan7425_3207

26. S-adenosyl-L-methionine:gamma-tocopherol 5-O-methyltransferase, EC 2.1.1.95
   gamma-Tocopherol + S-Adenosyl-L-methionine -> Vitamin E + S-Adenosyl-homocysteine + H+  (cytosol)
   Genes: cyn:Cyan7425_3207